Organism: Lotus japonicus
Source: MapMan bin assignment (PLAZA 5.0)

Nucleoporin (1):
Lj3g0018129

Nucleoporin (1):
Lj3g0016310

Nucleoporin (2):
Lj5g0009221, Lj6g0024518

MapMan bin: Protein translocation > nucleus > nucleocytoplasmic transport > nuclear pore complex (NPC) > nuclear basket
Identifier: 23.5.1.1.5
Parent bin: Protein translocation > nucleus > nucleocytoplasmic transport > nuclear pore complex (NPC)
Child terms with annotated genes: Protein translocation > nucleus > nucleocytoplasmic transport > nuclear pore complex (NPC) > nuclear basket > nucleoporin (NUP50) (1); Protein translocation > nucleus > nucleocytoplasmic transport > nuclear pore complex (NPC) > nuclear basket > nucleoporin (NUA) (1); Protein translocation > nucleus > nucleocytoplasmic transport > nuclear pore complex (NPC) > nuclear basket > nucleoporin (NUP1/NUP136) (2)
